Organism: Cryobacterium arcticum. Proteins placed by automatic annotation (unreviewed entries).

Member: diacylglycerol O-acyltransferase (EC 2.3.1.20). Genes: PA27867_2510 (A0A1B1BLQ1), CTB96_16470 (A0A317ZQS5)
  an acyl-CoA + a 1,2-diacyl-sn-glycerol = a triacyl-sn-glycerol + CoA [RHEA:10868]

Pathway: triacylglycerol biosynthesis (glycerolipid metabolism) in Cryobacterium arcticum.
